Levilactobacillus brevis PL102
==============================

Carbohydrate-active enzymes of this genome, by CAZy family (locus or protein name [GenBank protein]).
Taxonomy ID: 1580
Lineage: cellular organisms; Bacteria; Bacillati; Bacillota; Bacilli; Lactobacillales; Lactobacillaceae; Levilactobacillus
Glycoside Hydrolases (GH) in 32 proteins; GlycosylTransferases (GT) in 23 proteins; Carbohydrate Esterases (CE) in 3 proteins; Carbohydrate-Binding Modules (CBM) in 5 proteins

GH1 (1): NX820_01480 [UVW18824.1]
GH2 (1): NX820_04060 [UVW19305.1]
GH3 (2): NX820_05495 [UVW19567.1]; NX820_02605 [UVW19035.1]
GH8 (1): NX820_05460 [UVW19560.1]
GH13 (2): NX820_02250 [UVW18969.1]; NX820_04440 [UVW19377.1]
GH25 (7): NX820_12055 (fragment) [UVW19714.1]; NX820_05465 [UVW19561.1]; NX820_07520 [UVW17785.1]; NX820_02275 [UVW18974.1]; NX820_08835 [UVW18011.1]; NX820_09360 [UVW18109.1]; NX820_12120 (fragment) [UVW19761.1]
GH30 (2): NX820_02585 [UVW19031.1]; NX820_04230 [UVW19338.1]
GH31 (2): NX820_03095 [UVW19124.1]; NX820_01495 (YicI) [UVW18827.1]
GH36 (1): NX820_06515 [UVW17611.1]
GH42 (1): NX820_02595 [UVW19033.1]
GH43 (1): NX820_06565 [UVW17620.1]
GH43+CBM91 (1): NX820_03930 [UVW19279.1]
GH51 (2): NX820_06555 [UVW19649.1]; NX820_04255 [UVW19343.1]
GH65 (4): NX820_01985 [UVW18917.1]; NX820_11895 [UVW19721.1]; NX820_07845 [UVW17829.1]; NX820_04500 [UVW19389.1]
GH73 (2): NX820_06310 [UVW17575.1]; NX820_00325 [UVW18616.1]
GHnc (2): NX820_09285 [UVW18094.1]; NX820_08790 [UVW18003.1]
GT2 (7): NX820_12600 [UVW19815.1]; NX820_02280 [UVW18975.1]; NX820_01890 (fragment) [UVW18899.1]; NX820_11120 [UVW18430.1]; NX820_07560 [UVW19656.1]; NX820_10265 [UVW18272.1]; NX820_07165 [UVW17720.1]
GT4 (8): NX820_07685 [UVW17813.1]; NX820_08090 (Asp1) [UVW17871.1]; NX820_07130 (fragment) [UVW17715.1]; NX820_08095 [UVW17872.1]; NX820_07125 [UVW17714.1]; NX820_07135 [UVW17716.1]; NX820_07105 (fragment) [UVW19652.1]; NX820_07680 [UVW17812.1]
GT26 (1): NX820_01055 [UVW18748.1]
GT28 (1): NX820_08165 (MurG) [UVW17884.1]
GT51 (2): NX820_07975 [UVW17851.1]; NX820_10045 [UVW18232.1]
GT119 (3): NX820_08400 [UVW17931.1]; NX820_11755 [UVW18530.1]; NX820_04565 [UVW19400.1]
GTnc (1): NX820_01895 (fragment) [UVW18900.1]
CE4 (2): NX820_04005 [UVW19294.1]; NX820_12595 [UVW19814.1]
CE9 (1): NX820_01070 (NagA) [UVW18751.1]
CBM50 (3): NX820_03165 [UVW19138.1]; NX820_03175 [UVW19140.1]; NX820_09670 [UVW18165.1]
CBM50+CBM50 (1): NX820_08325 [UVW17916.1]